Folate biosynthesis - Citrobacter koseri
KEGG pathway cko00790
Organism: Citrobacter koseri (Prokaryotes > Bacteria > Enterobacteria > Citrobacter)
Derived from the reference map by orthology, which does not show that the pathway is active here.
Class: Metabolism > Metabolism of cofactors and vitamins

Tetrahydrofolate biosynthesis, GTP => THF (module M00126, complete in this genome):
1. GTP => Formamidopyrimidine nucleoside triphosphate. GTP + H2O <=> Formamidopyrimidine nucleoside triphosphate (R00428, EC 3.5.4.16). Catalysed by GTP cyclohydrolase IA: CKO_00638; GTP cyclohydrolase IB: CKO_00933.
2. Formamidopyrimidine nucleoside triphosphate => 2,5-Diaminopyrimidine nucleoside triphosphate. Formamidopyrimidine nucleoside triphosphate + H2O <=> 2,5-Diaminopyrimidine nucleoside triphosphate + Formate (R05046, EC 3.5.4.16). Catalysed by GTP cyclohydrolase IA: CKO_00638; GTP cyclohydrolase IB: CKO_00933.
3. 2,5-Diaminopyrimidine nucleoside triphosphate <=> 2,5-Diamino-6-(5'-triphosphoryl-3',4'-trihydroxy-2'-oxopentyl)-amino-4-oxopyrimidine (R05048, EC 3.5.4.16). Catalysed by GTP cyclohydrolase IA: CKO_00638; GTP cyclohydrolase IB: CKO_00933.
4. 2,5-Diamino-6-(5'-triphosphoryl-3',4'-trihydroxy-2'-oxopentyl)-amino-4-oxopyrimidine => 7,8-Dihydroneopterin 3'-triphosphate. 7,8-Dihydroneopterin 3'-triphosphate + H2O <=> 2,5-Diamino-6-(5'-triphosphoryl-3',4'-trihydroxy-2'-oxopentyl)-amino-4-oxopyrimidine (R04639, EC 3.5.4.16). Catalysed by GTP cyclohydrolase IA: CKO_00638; GTP cyclohydrolase IB: CKO_00933.
5. 7,8-Dihydroneopterin 3'-triphosphate => Dihydroneopterin phosphate. 7,8-Dihydroneopterin 3'-triphosphate + H2O <=> Dihydroneopterin phosphate + Diphosphate (R04638, EC 3.6.1.67). Catalysed by dihydroneopterin triphosphate diphosphatase: CKO_01096.
6. Dihydroneopterin phosphate => 7,8-Dihydroneopterin. Reaction R04621. No gene is listed for this step.
  Alternative to steps 5-6: 7,8-Dihydroneopterin 3'-triphosphate => 7,8-Dihydroneopterin. 7,8-Dihydroneopterin 3'-triphosphate + 3 H2O <=> 7,8-Dihydroneopterin + 3 Orthophosphate (R04620, EC 3.1.3.1). Catalysed by alkaline phosphatase: CKO_02788.
7. 7,8-Dihydroneopterin => 6-(Hydroxymethyl)-7,8-dihydropterin. 7,8-Dihydroneopterin <=> Glycolaldehyde + 6-(Hydroxymethyl)-7,8-dihydropterin (R03504, EC 4.1.2.25). Catalysed by 7,8-dihydroneopterin aldolase/epimerase/oxygenase: CKO_04448.
8. 6-(Hydroxymethyl)-7,8-dihydropterin => 6-Hydroxymethyl-7,8-dihydropterin diphosphate. ATP + 6-(Hydroxymethyl)-7,8-dihydropterin <=> AMP + 6-Hydroxymethyl-7,8-dihydropterin diphosphate (R03503, EC 2.7.6.3). Catalysed by 2-amino-4-hydroxy-6-hydroxymethyldihydropteridine diphosphokinase: CKO_03227.
9. From the product of step 7: 6-(Hydroxymethyl)-7,8-dihydropterin => Dihydropteroate. 6-(Hydroxymethyl)-7,8-dihydropterin + 4-Aminobenzoate <=> Dihydropteroate + H2O (R03066, EC 2.5.1.15). Catalysed by dihydropteroate synthase: CKO_04578.
10. From the product of step 8: 6-Hydroxymethyl-7,8-dihydropterin diphosphate => Dihydropteroate. 6-Hydroxymethyl-7,8-dihydropterin diphosphate + 4-Aminobenzoate <=> Diphosphate + Dihydropteroate (R03067, EC 2.5.1.15). Catalysed by dihydropteroate synthase: CKO_04578.
11. Dihydropteroate => Dihydrofolate. ATP + Dihydropteroate + L-Glutamate <=> ADP + Orthophosphate + Dihydrofolate (R02237, EC 6.3.2.12, 6.3.2.17). Catalysed by dihydrofolate synthase / folylpolyglutamate synthase: CKO_00471.
12. Dihydrofolate <=> Tetrahydrofolate. Tetrahydrofolate + NAD+ <=> Dihydrofolate + NADH + H+ (R00936, EC 1.5.1.3). Catalysed by dihydrofolate reductase: CKO_03333; dihydromonapterin reductase / dihydrofolate reductase: CKO_01615. Alternatively: Tetrahydrofolate + NADP+ <=> Dihydrofolate + NADPH + H+ (R00939, EC 1.5.1.3). Catalysed by dihydrofolate reductase: CKO_03333; dihydromonapterin reductase / dihydrofolate reductase: CKO_01615.

PreQ1 biosynthesis, GTP => 7-Aminomethyl-7-deazaguanine (module M00988, complete in this genome):
1. GTP => Formamidopyrimidine nucleoside triphosphate. Reaction R00428 (CKO_00638, CKO_00933), as in step 1 of module M00126.
2. Formamidopyrimidine nucleoside triphosphate => 2,5-Diaminopyrimidine nucleoside triphosphate. Reaction R05046 (CKO_00638, CKO_00933), as in step 2 of module M00126.
3. 2,5-Diaminopyrimidine nucleoside triphosphate => 2,5-Diamino-6-(5'-triphosphoryl-3',4'-trihydroxy-2'-oxopentyl)-amino-4-oxopyrimidine. Reaction R05048 (CKO_00638, CKO_00933), as in step 3 of module M00126.
4. 2,5-Diamino-6-(5'-triphosphoryl-3',4'-trihydroxy-2'-oxopentyl)-amino-4-oxopyrimidine => 7,8-Dihydroneopterin 3'-triphosphate. Reaction R04639 (CKO_00638, CKO_00933), as in step 4 of module M00126.
5. 7,8-Dihydroneopterin 3'-triphosphate => 6-Carboxy-5,6,7,8-tetrahydropterin. 7,8-Dihydroneopterin 3'-triphosphate + H2O <=> 6-Carboxy-5,6,7,8-tetrahydropterin + Acetaldehyde + Triphosphate (R09959, EC 4.1.2.50). Catalysed by 6-pyruvoyltetrahydropterin/6-carboxytetrahydropterin synthase: CKO_04120.
6. 6-Carboxy-5,6,7,8-tetrahydropterin => 7-Carboxy-7-carbaguanine. 6-Carboxy-5,6,7,8-tetrahydropterin <=> 7-Carboxy-7-carbaguanine + Ammonia (R10002, EC 4.3.99.3). Catalysed by 7-carboxy-7-deazaguanine synthase: CKO_04133.
7. 7-Carboxy-7-carbaguanine => 7-Cyano-7-carbaguanine. 2 ATP + Ammonia + 7-Carboxy-7-carbaguanine <=> 2 AMP + 2 Diphosphate + 7-Cyano-7-carbaguanine (R09978, EC 6.3.4.20). Catalysed by 7-cyano-7-deazaguanine synthase: CKO_02716.
8. 7-Cyano-7-carbaguanine => 7-Aminomethyl-7-carbaguanine. 7-Aminomethyl-7-carbaguanine + 2 NADP+ <=> 7-Cyano-7-carbaguanine + 2 NADPH + 2 H+ (R07605, EC 1.7.1.13). Catalysed by 7-cyano-7-deazaguanine reductase: CKO_04150.

Molybdenum cofactor biosynthesis, GTP => molybdenum cofactor (module M00880, complete in this genome):
1. GTP => (8S)-3',8-Cyclo-7,8-dihydroguanosine 5'-triphosphate. GTP + S-Adenosyl-L-methionine + Reduced acceptor <=> (8S)-3',8-Cyclo-7,8-dihydroguanosine 5'-triphosphate + 5'-Deoxyadenosine + L-Methionine + Acceptor (R09394, EC 4.1.99.22). Catalysed by GTP 3',8-cyclase: CKO_01232, CKO_02345.
2. (8S)-3',8-Cyclo-7,8-dihydroguanosine 5'-triphosphate => Precursor Z. (8S)-3',8-Cyclo-7,8-dihydroguanosine 5'-triphosphate + H2O <=> Precursor Z + Diphosphate (R11372, EC 4.6.1.17). Catalysed by cyclic pyranopterin monophosphate synthase: CKO_02343.
3. Precursor Z => Molybdopterin. Precursor Z + 2 Thiocarboxy-[sulfur-carrier protein] <=> Molybdopterin + 2 Sulfur-carrier protein (R09395, EC 2.8.1.12). Catalysed by molybdopterin synthase catalytic subunit: CKO_02341.
4. Molybdopterin => Adenylated molybdopterin. ATP + Molybdopterin <=> Diphosphate + Adenylated molybdopterin (R09726, EC 2.7.7.75). Catalysed by molybdopterin adenylyltransferase: CKO_02344; molybdopterin adenylyltransferase: CKO_03377.
5. Adenylated molybdopterin => Molybdoenzyme molybdenum cofactor. Adenylated molybdopterin + Molybdate <=> Molybdoenzyme molybdenum cofactor + AMP + H2O (R09735, EC 2.10.1.1). Catalysed by molybdopterin molybdotransferase: CKO_02282.

Further reactions:
  GTP => 2,5-Diamino-6-(5-phospho-D-ribosylamino)pyrimidin-4(3H)-one. GTP + 4 H2O <=> Formate + 2,5-Diamino-6-(5-phospho-D-ribosylamino)pyrimidin-4(3H)-one + 2 Orthophosphate (R00425, EC 3.5.4.25). Catalysed by GTP cyclohydrolase II: CKO_01360.
  7,8-Dihydroneopterin 3'-triphosphate => 6-Pyruvoyltetrahydropterin. 7,8-Dihydroneopterin 3'-triphosphate <=> 6-Pyruvoyltetrahydropterin + Triphosphate (R04286, EC 4.2.3.12). Catalysed by 6-pyruvoyltetrahydropterin/6-carboxytetrahydropterin synthase: CKO_04120.
  7,8-Dihydroneopterin 3'-triphosphate <=> 7,8-Dihydromonapterin 3'-triphosphate (R11082, EC 5.1.99.7). Catalysed by D-erythro-7,8-dihydroneopterin triphosphate epimerase: CKO_00484.
  7,8-Dihydroneopterin => 7,8-Dihydroxanthopterin. 7,8-Dihydroneopterin + Oxygen <=> 7,8-Dihydroxanthopterin + Formate + Glycolaldehyde (R11037, EC 1.13.11.81). Catalysed by 7,8-dihydroneopterin aldolase/epimerase/oxygenase: CKO_04448.
  7,8-Dihydroneopterin <=> 7,8-Dihydromonapterin (R11073, EC 5.1.99.8). Catalysed by 7,8-dihydroneopterin aldolase/epimerase/oxygenase: CKO_04448.
  7,8-Dihydromonapterin => 5,6,7,8-Tetrahydromonapterin. 5,6,7,8-Tetrahydromonapterin + NADP+ <=> 7,8-Dihydromonapterin + NADPH + H+ (R11019, EC 1.5.1.50). Catalysed by dihydromonapterin reductase / dihydrofolate reductase: CKO_01615.
  Dihydrofolate <=> Folate. Dihydrofolate + NAD+ <=> Folate + NADH + H+ (R02235, EC 1.5.1.3). Catalysed by dihydrofolate reductase: CKO_03333.
  Folate => Tetrahydrofolate. Tetrahydrofolate + 2 NAD+ <=> Folate + 2 NADH + 2 H+ (R00937, EC 1.5.1.3). Catalysed by dihydrofolate reductase: CKO_03333.
  Tetrahydrofolate <=> THF-L-glutamate. ATP + Tetrahydrofolate + L-Glutamate <=> ADP + Orthophosphate + THF-L-glutamate (R00942, EC 6.3.2.17). Catalysed by dihydrofolate synthase / folylpolyglutamate synthase: CKO_00471.
  Folate => Tetrahydrofolate. Tetrahydrofolate + 2 NADP+ <=> Folate + 2 NADPH + 2 H+ (R00940, EC 1.5.1.3). Catalysed by dihydrofolate reductase: CKO_03333.
  Dihydrofolate <=> Folate. Dihydrofolate + NADP+ <=> Folate + NADPH + H+ (R02236, EC 1.5.1.3). Catalysed by dihydrofolate reductase: CKO_03333.
  7,8-Dihydrobiopterin => Tetrahydrobiopterin. Tetrahydrobiopterin + NADP+ <=> 7,8-Dihydrobiopterin + NADPH + H+ (R11765, EC 1.5.1.3). Catalysed by dihydrofolate reductase: CKO_03333.
  Molybdoenzyme molybdenum cofactor => Guanylyl molybdenum cofactor. Molybdoenzyme molybdenum cofactor + GTP <=> Guanylyl molybdenum cofactor + Diphosphate (R11581, EC 2.7.7.77). Catalysed by molybdenum cofactor guanylyltransferase: CKO_03157.
  Chorismate => 4-Amino-4-deoxychorismate. Chorismate + L-Glutamine <=> 4-Amino-4-deoxychorismate + L-Glutamate (R01716, EC 2.6.1.85). Catalysed by para-aminobenzoate synthetase component II: CKO_04782; para-aminobenzoate synthetase component I: CKO_01168.
  4-Amino-4-deoxychorismate => 4-Aminobenzoate. 4-Amino-4-deoxychorismate <=> 4-Aminobenzoate + Pyruvate (R05553, EC 4.1.3.38). Catalysed by 4-amino-4-deoxychorismate lyase: CKO_01962.
  THF-polyglutamate <=> THF-polyglutamate. ATP + THF-polyglutamate(n) + L-Glutamate <=> ADP + Orthophosphate + THF-polyglutamate(n+1) (R04241, EC 6.3.2.17). Catalysed by dihydrofolate synthase / folylpolyglutamate synthase: CKO_00471.

Modules complete in this genome:
  Tetrahydrofolate biosynthesis, GTP => THF (M00126)
  Molybdenum cofactor biosynthesis, GTP => molybdenum cofactor (M00880)
  PreQ1 biosynthesis, GTP => 7-Aminomethyl-7-deazaguanine (M00988)
